Protein biosynthesis > organelle machinery > plastidial ribosome > large ribosomal subunit proteome > component psRPL24
Brassica napus, MapMan bin assignment (PLAZA 5.0)

Identifier: 17.7.2.1.22
Parent bin: Protein biosynthesis > organelle machinery > plastidial ribosome > large ribosomal subunit proteome

Genes assigned to this bin (5):
A10p11820, C02p16840, A03p14540, A02p10140, C09p44940
